Folate Metabolism in Deinococcus gobiensis I 0
Subsystem of EMBL GEMs Deinococcus gobiensis I 0, a genome-scale metabolic model of Deinococcus gobiensis I 0. It holds 11 reactions and 11 genes.
The model file names no subsystems; reactions are grouped by the subsystem or pathway that their identifiers have in BiGG, VMH, KEGG or MetaCyc, so a group may be only a fragment of its pathway.

reaction | equation | compartment | EC | gene rule | PMID
Alkaline phosphatase  Dihydroneopterin | 2-Amino-4-hydroxy-6-(erythro-1,2,3-trihydroxypropyl)dihydropteridine triphosphate + 3 H2O -> Dihydroneopterin + 2 H+ + 3 Phosphate | cytosol | 3.1.3.1 | WP_014683995.1 | -
Glycolaldehyde dehydrogenase | Glycolaldehyde + H2O + NAD+ -> Glycolate + 2 H+ + NADH | cytosol | 1.2.1.21 | - | -
2-amino-4-hydroxy-6-hydroxymethyldihydropteridine diphosphokinase | ATP + 2 Amino 4 hydroxy 6 hydroxymethyl 7 8 dihydropteridine -> AMP + H+ + 2 Amino 4 hydroxy 6 hydroxymethyl 7 8 dihydropteridine diphosphate | cytosol | - | WP_043802603.1 | -
Dihydropteroate synthase | 4-Aminobenzoate + 2 Amino 4 hydroxy 6 hydroxymethyl 7 8 dihydropteridine diphosphate -> Dihydropteroate + Diphosphate | cytosol | 2.5.1.15 | WP_043802603.1 | -
Aminomethyltransferase | 5-Formyltetrahydrofolate + H+ -> H2O + 5,10-Methenyltetrahydrofolate | cytosol | 2.1.2.10 | WP_014683893.1 | -
Methenyltetrahydrofolate cyclohydrolase | H2O + 5,10-Methenyltetrahydrofolate <-> 10-Formyltetrahydrofolate + H+ | cytosol | 3.5.4.9 | WP_014685709.1 or WP_083847294.1 | -
Formyltetrahydrofolate deformylase | 10-Formyltetrahydrofolate + H2O -> Formate + H+ + 5,6,7,8-Tetrahydrofolate | cytosol | 3.5.1.10 | WP_043801396.1 | -
Glycine Cleavage System | Glycine + NAD+ + 5,6,7,8-Tetrahydrofolate -> CO2 + 5,10-Methylenetetrahydrofolate + NADH + Ammonium | cytosol | 2.1.2.10 | WP_014683620.1 and WP_014683893.1 and WP_043800712.1 and WP_085961099.1 | -
Methylenetetrahydrofolate dehydrogenase (NADP) | 5,10-Methylenetetrahydrofolate + NADP+ <-> 5,10-Methenyltetrahydrofolate + NADPH | cytosol | 1.5.1.5 | WP_014685709.1 | -
Tetrahydrofolate aminomethyltransferase | H2O + 5,10-Methenyltetrahydrofolate -> 5-Formyltetrahydrofolate + H+ | cytosol | 2.1.2.10 | WP_014686100.1 | -
5 formethyltetrahydrofolate cyclo ligase | 5-Formyltetrahydrofolate + ATP -> ADP + 5,10-Methenyltetrahydrofolate + Phosphate | cytosol | 6.3.3.2 | WP_043800717.1 | -

Genes: WP_014683995.1, WP_043802603.1, WP_014683893.1, WP_043800717.1, WP_043801396.1, WP_014683620.1, WP_043800712.1, WP_085961099.1, WP_014685709.1, WP_083847294.1, WP_014686100.1